Organism: Zostera marina. Proteins placed by automatic annotation (unreviewed entries).

Sub-pathway: (S)-allantoin from urate
Step 1 of 3: factor independent urate hydroxylase (EC 1.7.3.3). Genes: ZOSMA_54G00280 (A0A0K9NWH0)
  urate + O2 + H2O = 5-hydroxyisourate + H2O2 [RHEA:21368]

Pathway: urate degradation (purine metabolism) in Zostera marina.
